1,4-dihydroxy-2-naphthoate biosynthesis in Rhodoblastus acidophilus

Class: Quinol/quinone metabolism. Proteins placed by automatic annotation (unreviewed entries).

Sub-pathway: 1,4-dihydroxy-2-naphthoate from chorismate
Step 2 of 7: 2-succinyl-5-enolpyruvyl-6-hydroxy-3-cyclohexene-1-carboxylic-acid synthase (EC 2.2.1.9). Genes: menD (SAMN06265338_102480, A0A212R3K2)
  isochorismate + 2-oxoglutarate + H(+) = 5-enolpyruvoyl-6-hydroxy-2-succinyl-cyclohex-3-ene-1-carboxylate + CO2 [RHEA:25593]
Step 4 of 7: o-succinylbenzoate synthase (EC 4.2.1.113). Genes: menC (SAMN06265338_102482, A0A212R3H5)
  (1R,6R)-6-hydroxy-2-succinyl-cyclohexa-2,4-diene-1-carboxylate = 2-succinylbenzoate + H2O [RHEA:10196]
Step 6 of 7: 1,4-dihydroxy-2-naphthoyl-CoA synthase (EC 4.1.3.36). Genes: menB (SAMN06265338_102481, A0A212R3I1)
  2-succinylbenzoyl-CoA + H(+) = 1,4-dihydroxy-2-naphthoyl-CoA + H2O [RHEA:26562]
